GMP biosynthesis in Colletotrichum asianum

Class: Purine metabolism. Proteins placed by automatic annotation (unreviewed entries).

Sub-pathway: GMP from XMP (L-Gln route)
Step 1 of 1: GMP synthase (glutamine-hydrolyzing) (EC 6.3.5.2). Genes: GQ607_015586 (A0A8H3VVB5)
  XMP + L-glutamine + ATP + H2O = GMP + L-glutamate + AMP + diphosphate + 2 H(+) [RHEA:11680]
